Pathway: D-Amino acid metabolism - Paracoccus marcusii
KEGG pathway pmau00470
Organism: Paracoccus marcusii (Prokaryotes > Bacteria > Alphaproteobacteria > Paracoccus)
Genes are placed on KEGG's reference pathway by orthology. The organism may not use every step.
Class: Metabolism > Metabolism of other amino acids

## Reactions
- D-Ornithine <=> 5-Amino-2-oxopentanoic acid. D-Ornithine + 2-Oxo acid <=> 5-Amino-2-oxopentanoic acid + D-Amino acid (R02459, EC 2.6.1.21). Catalysed by D-alanine transaminase: dat (CP157_02397).
- D-Arginine <=> 5-Guanidino-2-oxopentanoate. D-Arginine + 2-Oxo acid <=> 5-Guanidino-2-oxopentanoate + D-Amino acid (R02924, EC 2.6.1.21). Catalysed by D-alanine transaminase: dat.
- L-Arginine <=> D-Arginine (R00567, EC 5.1.1.10). Catalysed by amino-acid racemase: ygeA (CP157_00134).
- L-Alanine <=> D-Alanine (R00401, EC 5.1.1.1). Catalysed by alanine racemase: alr (CP157_01531).
- D-Alanine <=> Pyruvate. D-Alanine + 2-Oxoglutarate <=> Pyruvate + D-Glutamate (R01148, EC 2.6.1.21). Catalysed by D-alanine transaminase: dat.
- D-Alanine => D-Alanyl-D-alanine. ATP + 2 D-Alanine <=> ADP + Orthophosphate + D-Alanyl-D-alanine (R01150, EC 6.3.2.4). Catalysed by D-alanine-D-alanine ligase: ddlB (CP157_02084).
- D-Alanine <=> Pyruvate. D-Amino acid + Pyruvate <=> 2-Oxo acid + D-Alanine (R01344, EC 2.6.1.21). Catalysed by D-alanine transaminase: dat.
- L-Glutamine <=> D-Glutamine (R00579, EC 5.1.1.10). Catalysed by amino-acid racemase: ygeA.
- D-Glutamine => D-Glutamate. D-Glutamine + H2O <=> D-Glutamate + Ammonia (R01579, EC 3.5.1.2). Catalysed by glutaminase: glsA (CP157_00016); phosphoribosylformylglycinamidine synthase subunit PurQ / glutaminase: purQ (CP157_00557).
- D-Glutamate => UDP-N-acetylmuramoyl-L-alanyl-D-glutamate. ATP + UDP-N-acetylmuramoyl-L-alanine + D-Glutamate <=> ADP + Orthophosphate + UDP-N-acetylmuramoyl-L-alanyl-D-glutamate (R02783, EC 6.3.2.9). Catalysed by UDP-N-acetylmuramoylalanine--D-glutamate ligase: murD (CP157_00655).
- L-Glutamate <=> D-Glutamate (R00260, EC 5.1.1.3). Catalysed by glutamate racemase: murI (CP157_01558).
- L-Serine <=> D-Serine (R00589, EC 5.1.1.10). Catalysed by amino-acid racemase: ygeA.
- L-Ornithine <=> D-Ornithine (R00672, EC 5.1.1.10). Catalysed by amino-acid racemase: ygeA.
- D-Phenylalanine <=> Phenylpyruvate. D-Phenylalanine + 2-Oxoglutarate <=> Phenylpyruvate + D-Glutamate (R01582, EC 2.6.1.21). Catalysed by D-alanine transaminase: dat.
- L-Cysteine <=> D-Cysteine (R00903, EC 5.1.1.10). Catalysed by amino-acid racemase: ygeA.
- LL-2,6-Diaminoheptanedioate <=> meso-2,6-Diaminoheptanedioate (R02735, EC 5.1.1.7). Catalysed by diaminopimelate epimerase: dapF (CP157_02967).
- meso-2,6-Diaminoheptanedioate => L-Lysine. meso-2,6-Diaminoheptanedioate <=> L-Lysine + CO2 (R00451, EC 4.1.1.20). Catalysed by diaminopimelate decarboxylase: lysA (CP157_02740).
- L-Lysine <=> D-Lysine (R00460, EC 5.1.1.10). Catalysed by amino-acid racemase: ygeA.
- D-Lysine => 6-Amino-2-oxohexanoate. D-Lysine + 2-Oxo acid <=> 6-Amino-2-oxohexanoate + D-Amino acid (R02851, EC 2.6.1.21). Catalysed by D-alanine transaminase: dat.
